Archaeosine-tRNA biosynthesis in Methanofollis liminatans DSM 4140

Class: tRNA modification. Proteins placed by automatic annotation (unreviewed entries).

Member: tRNA-guanine(15) transglycosylase (EC 2.4.2.48). Genes: tgtA (Metli_1216, J1L296)
  guanosine(15) in tRNA + 7-cyano-7-carbaguanine = 7-cyano-7-carbaguanosine(15) in tRNA + guanine [RHEA:43164]
Other members. Genes: Metli_1217 (J1AQC9)
